L-tryptophan biosynthesis in Desulfitobacterium dehalogenans ATCC 51507

Class: Amino-acid biosynthesis. Proteins placed by automatic annotation (unreviewed entries).

Sub-pathway: L-tryptophan from chorismate
Step 2 of 5: anthranilate phosphoribosyltransferase (EC 2.4.2.18). Genes: trpD (Desde_3746, I4ADI4)
  N-(5-phospho-beta-D-ribosyl)anthranilate + diphosphate = 5-phospho-alpha-D-ribose 1-diphosphate + anthranilate [RHEA:11768]
Step 3 of 5: phosphoribosylanthranilate isomerase (EC 5.3.1.24). Genes: trpF (Desde_3745, I4ADI3)
  N-(5-phospho-beta-D-ribosyl)anthranilate = 1-(2-carboxyphenylamino)-1-deoxy-D-ribulose 5-phosphate [RHEA:21540]
Step 4 of 5: indole-3-glycerol-phosphate synthase (EC 4.1.1.48). Genes: Desde_3744 (I4ADI2)
  1-(2-carboxyphenylamino)-1-deoxy-D-ribulose 5-phosphate + H(+) = (1S,2R)-1-C-(indol-3-yl)glycerol 3-phosphate + CO2 + H2O [RHEA:23476]
Step 5 of 5: tryptophan synthase (EC 4.2.1.20). Genes: trpB (Desde_3747, I4ADI5), trpA (Desde_3748, I4ADI6)
  (1S,2R)-1-C-(indol-3-yl)glycerol 3-phosphate + L-serine = D-glyceraldehyde 3-phosphate + L-tryptophan + H2O [RHEA:10532]
